Ether lipid metabolism in Burkholderia sp. (strain 383)
Subsystem of Path2Models BMID000000141402, a genome-scale metabolic model of Burkholderia sp. (strain 383). It holds 4 reactions and 14 genes.
The model assigns no subsystems; reactions are grouped by the KEGG pathway of their KEGG reaction, so a group may be only a fragment of its pathway. Arrows are two-way because the pipeline did not curate directions.

- 1-acylglycerone 3-phosphate + fatty alcohol <=> Long-chain acid anion + O-alkylglycerone phosphate in the intracellular. 1-Acyl-glycerone-3-phosphate:long-chain-alcohol O-3-phospho-2-oxopropanyltransferase (EC 2.5.1.26), encoded by Bcep18194_B2080.
- H(+) + 1-(alk-1-enyl)-2-acyl-sn-glycero-3-phosphoethanolamine + H2O <=> ethanolamine + 2-Acyl-1-(1-alkenyl)-sn-glycero-3-phosphate in the intracellular. R07385 (EC 3.1.4.4), encoded by Bcep18194_B2998.
- H(+) + phosphoethanolamine + 1-O-(alk-1-enyl)-2-O-acylglycerol <=> 1-(alk-1-enyl)-2-acyl-sn-glycero-3-phosphoethanolamine + H2O in the intracellular. Plasmenylethanolamine ethanolamine phosphohydrolase (EC 3.1.4.3), encoded by Bcep18194_A4278 or Bcep18194_A4545 or Bcep18194_A6306 or Bcep18194_A6500 or Bcep18194_B0123 or Bcep18194_B0302 or Bcep18194_B0428 or Bcep18194_B1454 or Bcep18194_B1519 or Bcep18194_B1674 or Bcep18194_B2801 or Bcep18194_C7529.
- H(+) + 1-(alk-1-enyl)-2-acyl-sn-glycero-3-phosphoethanolamine + CMP <=> 1-O-(alk-1-enyl)-2-O-acylglycerol + CDP-ethanolamine(1-) in the intracellular. R07384 (EC 2.7.8.1), encoded by Bcep18194_A4278 or Bcep18194_A4545 or Bcep18194_A6306 or Bcep18194_A6500 or Bcep18194_B0123 or Bcep18194_B0302 or Bcep18194_B0428 or Bcep18194_B1454 or Bcep18194_B1519 or Bcep18194_B1674 or Bcep18194_B2801 or Bcep18194_C7529.